One subsystem of EMBL GEMs Gorillibacterium massiliense G5, a genome-scale metabolic model of Gorillibacterium massiliense G5: 6 reactions and 3 genes.
The model file names no subsystems; reactions are grouped by the subsystem or pathway that their identifiers have in BiGG, VMH, KEGG or MetaCyc, so a group may be only a fragment of its pathway.

1. Acetyl CoA C acyltransferase  decanoyl CoA, EC 2.3.1.16
   Acetyl-CoA + Decanoyl CoA ⇌ 3-Oxododecanoyl-CoA + CoA  (cytosol)
   Genes: WP_040952730.1

2. Acetyl CoA C acyltransferase  dodecanoyl CoA
   Acetyl-CoA + Dodecanoyl CoA n C120CoA ⇌ 3-Oxotetradecanoyl-CoA + CoA  (cytosol)
   Genes: WP_040952730.1

3. Acyl CoA dehydrogenase  2 methylbutnoyl CoA, EC 1.3.99.2
   O2 + 2 2-Methylbutanoyl-CoA → 2 H2O + 2 Trans-2-Methylbut-2-enoyl-CoA  (cytosol)
   Genes: WP_081757108.1

4. Acyl CoA dehydrogenase  decanoyl CoA, EC 1.1.1, 1.3.99.3
   NAD+ + Decanoyl CoA ⇌ Trans-Dec-2-enoyl-CoA + H+ + NADH  (cytosol)

5. Acyl CoA dehydrogenase  dodecanoyl CoA
   NAD+ + Dodecanoyl CoA n C120CoA ⇌ H+ + NADH + Trans Dodec 2 enoyl CoA  (cytosol)

6. 3 hydroxyacyl CoA dehydrogenase
   NAD+ + 3-Hydroxy-2-methylpropanoate → H+ + NADH + S Methylmalonate semialdehyde  (cytosol)
   Genes: WP_040952729.1

Subsystem: Lipids